Organism: Ferruginivarius sediminum. Proteins placed by automatic annotation (unreviewed entries).

Sub-pathway: L-leucine from 3-methyl-2-oxobutanoate
Step 1 of 4: 2-isopropylmalate synthase (EC 2.3.3.13). Genes: leuA (DRB17_00015, A0A369TEB2)
  3-methyl-2-oxobutanoate + acetyl-CoA + H2O = (2S)-2-isopropylmalate + CoA + H(+) [RHEA:21524]
Step 2 of 4: 3-isopropylmalate dehydratase (EC 4.2.1.33). Genes: leuD (DRB17_03415, A0A369TDV7), leuC (DRB17_03410, A0A369THJ7)
  (2R,3S)-3-isopropylmalate = (2S)-2-isopropylmalate [RHEA:32287]
Step 3 of 4: 3-isopropylmalate dehydrogenase (EC 1.1.1.85). Genes: leuB (DRB17_03440, A0A369TE06)
  (2R,3S)-3-isopropylmalate + NAD(+) = 4-methyl-2-oxopentanoate + CO2 + NADH [RHEA:32271]
Step 4 of 4: branched-chain-amino-acid transaminase (EC 2.6.1.42). Genes: ilvE (DRB17_15655, A0A369TD97)
  L-isoleucine + 2-oxoglutarate = (S)-3-methyl-2-oxopentanoate + L-glutamate [RHEA:24801]
  L-leucine + 2-oxoglutarate = 4-methyl-2-oxopentanoate + L-glutamate [RHEA:18321]
  L-valine + 2-oxoglutarate = 3-methyl-2-oxobutanoate + L-glutamate [RHEA:24813]

Pathway: L-leucine biosynthesis (amino-acid biosynthesis) in Ferruginivarius sediminum.
